Organism: Mixta tenebrionis. Proteins placed by automatic annotation (unreviewed entries).

Sub-pathway: UDP-N-acetyl-alpha-D-glucosamine from N-acetyl-alpha-D-glucosamine 1-phosphate
Step 1 of 1: UDP-N-acetylglucosamine diphosphorylase (EC 2.7.7.23); glucosamine-1-phosphate N-acetyltransferase (EC 2.3.1.157). Genes: glmU (FKM52_17595, A0A506V5W4)
  N-acetyl-alpha-D-glucosamine 1-phosphate + UTP + H(+) = UDP-N-acetyl-alpha-D-glucosamine + diphosphate [RHEA:13509]
  alpha-D-glucosamine 1-phosphate + acetyl-CoA = N-acetyl-alpha-D-glucosamine 1-phosphate + CoA + H(+) [RHEA:13725]

Pathway: UDP-N-acetyl-alpha-D-glucosamine biosynthesis (nucleotide-sugar biosynthesis) in Mixta tenebrionis.
